Anaplerotic Reactions in Sphingopyxis granuli TFA
Subsystem of EMBL GEMs Sphingopyxis granuli TFA, a genome-scale metabolic model of Sphingopyxis granuli TFA. It holds 7 reactions and 8 genes.
The model file names no subsystems; reactions are grouped by the subsystem or pathway that their identifiers have in BiGG, VMH, KEGG or MetaCyc, so a group may be only a fragment of its pathway.

1. Isocitrate lyase (ICL), EC 4.1.3.1
   Isocitrate => Glyoxylate + Succinate  (cytosol)
   Genes: WP_067183351.1

2. Malate synthase (MALS), EC 2.3.3.9
   Acetyl-CoA + Glyoxylate + H2O => CoA + H+ + L-Malate  (cytosol)
   Genes: WP_067184544.1

3. Malic enzyme (NADP) (ME2), EC 1.1.1.40
   L-Malate + NADP+ => CO2 + NADPH + Pyruvate  (cytosol)
   Genes: WP_067180173.1

4. Inorganic diphosphatase (PPA), EC 3.6.1.1
   H2O + Diphosphate => H+ + 2 Phosphate  (cytosol)
   Genes: WP_067110754.1 or WP_067180553.1 or WP_067182536.1

5. Inorganic triphosphatase (PPA2), EC 3.6.1.25
   H2O + Inorganic triphosphate => H+ + Phosphate + Diphosphate  (cytosol)
   Genes: WP_067180553.1 or WP_067182536.1

6. Phosphoenolpyruvate carboxylase (PPC), EC 4.1.1.31
   CO2 + H2O + Phosphoenolpyruvate => H+ + Oxaloacetate + Phosphate  (cytosol)
   Genes: WP_067186476.1

7. Phosphoenolpyruvate carboxykinase (PPCK), EC 4.1.1.49
   ATP + Oxaloacetate => ADP + CO2 + Phosphoenolpyruvate  (cytosol)
   Genes: WP_037446505.1